Organism: Allium sativum
Source: MapMan bin assignment (PLAZA 5.0)

SRP (signal recognition particle) complex (17):
Asa0G02537 Asa0G03981 Asa1G02975 Asa1G04676 Asa2G04520 Asa2G04698 Asa3G04969 Asa4G04170 Asa4G04171 Asa5G01605 Asa6G02494 Asa6G04336 Asa7G04166 Asa7G04550 Asa8G03630 Asa8G04583 Asa8G05750

SRP (signal recognition particle) receptor complex (7):
Asa0G04889, Asa3G00020, Asa3G00021, Asa4G01465, Asa6G02559, Asa7G04350, Asa7G07607

Sec61 subcomplex (16):
Asa8G01624, Asa3G04088, Asa3G04741, Asa4G03266, Asa5G04965, Asa0G04613, Asa1G03882, Asa0G03036, Asa8G03446, Asa4G05703, Asa6G00177, Asa7G05995, Asa0G02131, Asa2G03468, Asa6G00182, Asa5G01660

Accessory component Sec62 (2):
Asa6G04871, Asa6G04872

Accessory component Sec63 (4):
Asa5G00774, Asa6G01836, Asa6G02205, Asa6G02206

Accessory component TPR7 (1):
Asa1G01596

MapMan bin: Protein translocation > endoplasmic reticulum > co-translational insertion system
Identifier: 23.3.1
Parent bin: Protein translocation > endoplasmic reticulum
Child terms with annotated genes: Protein translocation > endoplasmic reticulum > co-translational insertion system > SRP (signal recognition particle) complex (17); Protein translocation > endoplasmic reticulum > co-translational insertion system > SRP (signal recognition particle) receptor complex (7); Protein translocation > endoplasmic reticulum > co-translational insertion system > Sec61 subcomplex (16); Protein translocation > endoplasmic reticulum > co-translational insertion system > accessory component Sec62 (2); Protein translocation > endoplasmic reticulum > co-translational insertion system > accessory component Sec63 (4); Protein translocation > endoplasmic reticulum > co-translational insertion system > accessory component TPR7 (1)
